A KEGG organism pathway
Organism: Sphingobium yanoikuyae (Prokaryotes > Bacteria > Alphaproteobacteria > Sphingobium)
Projected from a reference pathway through KEGG orthologs, so not all of it need apply to this organism.

## Reactions
Benzyl alcohol => Benzaldehyde. Benzyl alcohol + NAD+ <=> Benzaldehyde + NADH + H+ (R01763, EC 1.1.1.90). Catalysed by aryl-alcohol dehydrogenase: A6768_11850.
4-Methylcatechol => 3-Methyl-cis,cis-hexadienedioate. 4-Methylcatechol + Oxygen <=> 3-Methyl-cis,cis-hexadienedioate (R05299, EC 1.13.11.1). Catalysed by catechol 1,2-dioxygenase: A6768_16795.
3-Methyl-cis,cis-hexadienedioate => 4-Methylmuconolactone. 4-Methylmuconolactone <=> 3-Methyl-cis,cis-hexadienedioate (R05300, EC 5.5.1.1). Catalysed by muconate cycloisomerase: A6768_16805.
3-Methyl-cis,cis-hexadienedioate <=> 3-Methylmuconolactone (R09229, EC 5.5.1.1). Catalysed by muconate cycloisomerase: A6768_16805.
3-Chloro-2-methyldienelactone => 3-Chloro-2-methylmaleylacetate. 3-Chloro-2-methyldienelactone + H2O <=> 3-Chloro-2-methylmaleylacetate (R09220, EC 3.1.1.45). Catalysed by carboxymethylenebutenolidase: A6768_11125, A6768_21065, A6768_23915.
2-Chloro-5-methyl-cis-dienelactone => 2-Chloro-5-methylmaleylacetate. 2-Chloro-5-methyl-cis-dienelactone + H2O <=> 2-Chloro-5-methylmaleylacetate (R09222, EC 3.1.1.45). Catalysed by carboxymethylenebutenolidase: A6768_11125, A6768_21065, A6768_23915.

This pathway is Toluene degradation - Sphingobium yanoikuyae.
KEGG pathway sya00623
Class: Metabolism > Xenobiotics biodegradation and metabolism
